# Galactose metabolism - Alexandromys fortis (reed vole)
KEGG pathway mfot00052
Organism: Alexandromys fortis (reed vole) (Eukaryotes > Animals > Mammals > Rodents)
The steps and any description are KEGG's general ones. This genome's genes are matched to them by orthology.
Class: Metabolism > Carbohydrate metabolism

Galactose degradation, Leloir pathway, galactose => alpha-D-glucose-1P (module M00632, complete in this genome):
1) D-Galactose <=> alpha-D-Galactose (R10619, EC 5.1.3.3). Catalysed by aldose 1-epimerase: Galm (126514564).
2) alpha-D-Galactose => alpha-D-Galactose 1-phosphate. ATP + alpha-D-Galactose <=> ADP + alpha-D-Galactose 1-phosphate (R01092, EC 2.7.1.6). Catalysed by galactokinase: Galk1 (126500414).
3) alpha-D-Galactose 1-phosphate + UDP-glucose <=> UDP-alpha-D-galactose + D-Glucose 1-phosphate. UDP-glucose + alpha-D-Galactose 1-phosphate <=> D-Glucose 1-phosphate + UDP-alpha-D-galactose (R00955, EC 2.7.7.12). Catalysed by UDPglucose--hexose-1-phosphate uridylyltransferase: Galt (126509809).
4) UDP-alpha-D-galactose <=> UDP-glucose. UDP-glucose <=> UDP-alpha-D-galactose (R00291, EC 5.1.3.2). Catalysed by UDP-glucose 4-epimerase: Gale (126509014).

Further reactions:
  D-Galactose <=> Galactitol. D-Galactose + NADH + H+ <=> Galactitol + NAD+ (R01093, EC 1.1.1.21). Catalysed by aldehyde reductase: 126501591, 126505199, 126505200, 126505201, 126505202, 126505294.
  D-Tagatose 6-phosphate <=> D-Tagatose 1,6-bisphosphate. D-Tagatose 6-phosphate + ATP <=> D-Tagatose 1,6-bisphosphate + ADP (R03236, EC 2.7.1.11). Catalysed by 6-phosphofructokinase 1: Pfkm (126492462), Pfkp (126501542), Pfkl (126502807).
  D-Tagatose 6-phosphate <=> D-Tagatose 1,6-bisphosphate. CTP + D-Tagatose 6-phosphate <=> CDP + D-Tagatose 1,6-bisphosphate (R03237, EC 2.7.1.11). Catalysed by 6-phosphofructokinase 1: Pfkm, Pfkp, Pfkl.
  D-Tagatose 6-phosphate <=> D-Tagatose 1,6-bisphosphate. UTP + D-Tagatose 6-phosphate <=> UDP + D-Tagatose 1,6-bisphosphate (R03238, EC 2.7.1.11). Catalysed by 6-phosphofructokinase 1: Pfkm, Pfkp, Pfkl.
  D-Tagatose 6-phosphate <=> D-Tagatose 1,6-bisphosphate. ITP + D-Tagatose 6-phosphate <=> IDP + D-Tagatose 1,6-bisphosphate (R03239, EC 2.7.1.11). Catalysed by 6-phosphofructokinase 1: Pfkm, Pfkp, Pfkl.
  D-Galactose <=> Galactitol. D-Galactose + NADPH + H+ <=> Galactitol + NADP+ (R01095, EC 1.1.1.21). Catalysed by aldehyde reductase: 126501591, 126505199, 126505200, 126505201, 126505202, 126505294.
  UDP-alpha-D-galactose => Lactose. UDP-alpha-D-galactose + D-Glucose <=> UDP + Lactose (R00503, EC 2.4.1.22). Catalysed by alpha-lactalbumin: Lalba (126493751); beta-1,4-galactosyltransferase 1: B4galt1 (126509804); beta-1,4-galactosyltransferase 2: B4galt2 (126513113).
  Lactose => alpha-D-Glucose + D-Galactose. Lactose + H2O <=> alpha-D-Glucose + D-Galactose (R01678, EC 3.2.1.108, 3.2.1.23). Catalysed by lactase-phlorizin hydrolase: Lct (126504990); beta-galactosidase: Glb1 (126499841).
  alpha-D-Glucose <=> alpha-D-Glucose 6-phosphate. ATP + alpha-D-Glucose <=> ADP + alpha-D-Glucose 6-phosphate (R01786, EC 2.7.1.1, 2.7.1.2). Catalysed by hexokinase: Hk1 (126499267), Hkdc1 (126499285), Hk3 (126503029), Hk2 (126515347); glucokinase: Gck (126500978).
  alpha-D-Glucose 6-phosphate <=> alpha-D-Glucose. alpha-D-Glucose 6-phosphate + H2O <=> alpha-D-Glucose + Orthophosphate (R01788, EC 3.1.3.9). Catalysed by glucose-6-phosphatase: G6pc2 (126488450), G6pc3 (126510126), G6pc1 (126510342).
  alpha-D-Galactosyl-(1->3)-1D-myo-inositol <=> D-Galactose + myo-Inositol. alpha-D-Galactosyl-(1->3)-1D-myo-inositol + H2O <=> myo-Inositol + D-Galactose (R01194, EC 3.2.1.22). Catalysed by alpha-galactosidase: Gla (126493556), 126503230.
  Raffinose => Sucrose. Raffinose + H2O <=> D-Galactose + Sucrose (R01103, EC 3.2.1.22). Catalysed by alpha-galactosidase: Gla, 126503230.
  Sucrose => D-Glucose + D-Fructose. Sucrose + H2O <=> D-Fructose + D-Glucose (R00801, EC 3.2.1.10, 3.2.1.20, 3.2.1.48). Catalysed by sucrase-isomaltase: Si (126504928); maltase-glucoamylase: Mgam (126505288); lysosomal alpha-glucosidase: Gaa (126500433); neutral alpha-glucosidase C: Ganc (126495145).
  Melibiose => D-Galactose + D-Glucose. Melibiose + H2O <=> D-Galactose + D-Glucose (R01101, EC 3.2.1.22). Catalysed by alpha-galactosidase: Gla, 126503230.
  Stachyose => D-Galactose + Raffinose. Stachyose + H2O <=> Raffinose + D-Galactose (R03634, EC 3.2.1.22). Catalysed by alpha-galactosidase: Gla, 126503230.
  D-Gal alpha 1->6D-Gal alpha 1->6D-Glucose => Melibiose + D-Galactose. D-Gal alpha 1->6D-Gal alpha 1->6D-Glucose + H2O <=> D-Galactose + Melibiose (R05549, EC 3.2.1.22). Catalysed by alpha-galactosidase: Gla, 126503230.
  D-Glucose 1-phosphate <=> UDP-glucose. UTP + D-Glucose 1-phosphate <=> Diphosphate + UDP-glucose (R00289, EC 2.7.7.9). Catalysed by UTP--glucose-1-phosphate uridylyltransferase: Ugp2 (126500875).
  D-Glucose 1-phosphate <=> alpha-D-Glucose 6-phosphate (R00959, EC 5.4.2.2). Catalysed by phosphoglucomutase: Pgm1 (126497918); phosphoglucomutase / phosphopentomutase: Pgm2 (126506384).
  3-beta-D-Galactosyl-sn-glycerol <=> Glycerol + D-Galactose. 3-beta-D-Galactosyl-sn-glycerol + H2O <=> D-Galactose + Glycerol (R01104, EC 3.2.1.22). Catalysed by alpha-galactosidase: Gla, 126503230.
  Epimelibiose <=> D-Mannose + D-Galactose. Epimelibiose + H2O <=> D-Mannose + D-Galactose (R01329, EC 3.2.1.22). Catalysed by alpha-galactosidase: Gla, 126503230.
  Melibiitol <=> D-Sorbitol + D-Galactose. Melibiitol + H2O <=> D-Sorbitol + D-Galactose (R02926, EC 3.2.1.22). Catalysed by alpha-galactosidase: Gla, 126503230.

Modules complete in this genome:
  Galactose degradation, Leloir pathway, galactose => alpha-D-glucose-1P (M00632)
  UDP-Gal biosynthesis, Gal => UDP-Gal (M00554)
